One subsystem of EMBL GEMs Pelagibacterium luteolum CGMCC 1 10267, a genome-scale metabolic model of Pelagibacterium luteolum CGMCC 1 10267: 20 reactions and 16 genes.
The model file names no subsystems; reactions are grouped by the subsystem or pathway that their identifiers have in BiGG, VMH, KEGG or MetaCyc, so a group may be only a fragment of its pathway.

- Acetaldehyde [extracellular space] ⇌ Acetaldehyde [cytosol]. Acetaldehyde reversible transport, spontaneous (no gene).
- N-Acetylneuraminate [extracellular space] + H+ [extracellular space] → N-Acetylneuraminate [cytosol] + H+ [cytosol]. N-acetylneuraminate proton symport, no gene assigned.
- D Arabinose [extracellular space] ⇌ D Arabinose [cytosol]. D arabinose reversible transport, no gene assigned.
- Benzoate [extracellular space] ⇌ Benzoate [cytosol]. Benzoate transport (diffusion), spontaneous (no gene).
- Choline [extracellular space] + H+ [extracellular space] ⇌ Choline [cytosol] + H+ [cytosol]. Choline transport via proton symport, encoded by WP_090595373.1.
- CO2 [extracellular space] ⇌ CO2 [cytosol]. CO2 transporter via diffusion, spontaneous (no gene).
- ATP [cytosol] + H2O [cytosol] + Deoxyribose [extracellular space] → ADP [cytosol] + H+ [cytosol] + Phosphate [cytosol] + Deoxyribose [cytosol]. Deoxyribose transport via ABC system, no gene assigned.
- Ethanolamine [extracellular space] ⇌ Ethanolamine [cytosol]. Ethanolamine transport via diffusion  extracellular, no gene assigned.
- D-Glucose [extracellular space] + H+ [extracellular space] → D-Glucose [cytosol] + H+ [cytosol]. D-glucose transport in via proton symport, encoded by WP_090593623.1.
- H2O [extracellular space] ⇌ H2O [cytosol]. H2O transport via diffusion, spontaneous (no gene).
- Hydrogen sulfide [extracellular space] ⇌ Hydrogen sulfide [cytosol]. H2St, spontaneous (no gene).
- H+ [extracellular space] + Potassium [extracellular space] → H+ [cytosol] + Potassium [cytosol]. Potassium reversible transport  via proton symport, encoded by WP_090597452.1.
- Sodium [cytosol] + H+ [extracellular space] → H+ [cytosol] + Sodium [extracellular space]. Sodium proton antiporter  HNA is 11, encoded by WP_090592209.1 or WP_090592230.1 or WP_090593122.1 or WP_090593124.1 or WP_090593130.1 or WP_090593132.1 or WP_090593171.1 or WP_090596859.1.
- Ammonium [extracellular space] ⇌ Ammonium [cytosol]. Ammonia reversible transport, encoded by WP_090590881.1 (can also be spontaneous).
- O2 [extracellular space] ⇌ O2 [cytosol]. O2 transport  diffusion, spontaneous (no gene).
- H+ [extracellular space] + Phosphate [extracellular space] ⇌ H+ [cytosol] + Phosphate [cytosol]. Phosphate reversible transport via symport, encoded by WP_090593752.1 or WP_090597487.1.
- H+ [extracellular space] + (R)-Pantothenate [extracellular space] ⇌ H+ [cytosol] + (R)-Pantothenate [cytosol]. Pantothenate reversible transport via proton symport, no gene assigned.
- Pyridoxine [extracellular space] ⇌ Pyridoxine [cytosol]. Pyridoxine transport via diffusion, no gene assigned.
- 2 Sodium [extracellular space] + Sulfate [extracellular space] → 2 Sodium [cytosol] + Sulfate [cytosol]. SO4t4 2, encoded by WP_090593573.1.
- Spermidine [cytosol] + H+ [extracellular space] → H+ [cytosol] + Spermidine [extracellular space]. Spermidine transport out via proton antiport, encoded by WP_090597370.1.

Subsystem: Transport, extracellular